Heme synthesis in Actinomyces naeslundii ERR2221356
Subsystem of AGORA2 Actinomyces naeslundii ERR2221356, a genome-scale metabolic model of Actinomyces naeslundii ERR2221356, version 2.01. It holds 9 reactions and 10 genes.

- L-Glutamate 1-semialdehyde <-> 5-Amino-4-oxopentanoate in the cytosol. glutamate-1-semialdehyde aminotransferase (EC 5.4.3.8), encoded by ERR2221356.contigs.RAST.CDS.1959 or ERR2221356.contigs.RAST.CDS.1404.
- 2 5-Amino-4-oxopentanoate -> 2 H2O + H+ + Porphobilinogen in the cytosol. Porphobilinogen Synthase (EC 4.2.1.24), encoded by ERR2221356.contigs.RAST.CDS.1405.
- H2O + 4 Porphobilinogen -> Hydroxymethylbilane + 4 Ammonium in the cytosol. Hydroxymethylbilane Synthase (EC 2.5.1.61, 4.3.1.8), encoded by ERR2221356.contigs.RAST.CDS.1407.
- Hydroxymethylbilane -> H2O + Uroporphyrinogen III in the cytosol. Uroporphyrinogen-Iii Synthase (EC 4.2.1.75), encoded by ERR2221356.contigs.RAST.CDS.1406.
- 4 H+ + Uroporphyrinogen III -> 4 CO2 + Coproporphyrinogen III in the cytosol. Uroporphyrinogen Decarboxylase (Uroporphyrinogen Iii) (EC 4.1.1.37), encoded by ERR2221356.contigs.RAST.CDS.1409.
- Coproporphyrinogen III + 2 H+ + O2 -> 2 CO2 + 2 H2O + Protoporphyrinogen IX in the cytosol. Coproporphyrinogen Oxidase (O2 Required) (EC 1.3.3.3), encoded by ERR2221356.contigs.RAST.CDS.2551.
- 3 O2 + 2 Protoporphyrinogen IX -> 6 H2O + 2 Protoporphyrin in the cytosol. protoporphyrin hydrolase (EC 1.3.3.4), encoded by ERR2221356.contigs.RAST.CDS.1408.
- Fe2+ + Protoporphyrin -> 2 H+ + Protoheme in the cytosol. Ferrochelatase, Cytosol, encoded by ERR2221356.contigs.RAST.CDS.2544 or ERR2221356.contigs.RAST.CDS.1411.
- UroporphyrinogenI + 4 H+ -> 4 CO2 + Coproporphyrinogen I in the cytosol. uroporphyrinogen decarboxylase (uroporphyrinogen I) (EC 4.1.1.37), encoded by ERR2221356.contigs.RAST.CDS.1409.

Genes: ERR2221356.contigs.RAST.CDS.2551, ERR2221356.contigs.RAST.CDS.2544, ERR2221356.contigs.RAST.CDS.1411, ERR2221356.contigs.RAST.CDS.1959, ERR2221356.contigs.RAST.CDS.1404, ERR2221356.contigs.RAST.CDS.1407, ERR2221356.contigs.RAST.CDS.1405, ERR2221356.contigs.RAST.CDS.1408, ERR2221356.contigs.RAST.CDS.1406, ERR2221356.contigs.RAST.CDS.1409